One subsystem of EMBL GEMs Mycoplasma primatum ATCC 25948, a genome-scale metabolic model of Mycoplasma primatum ATCC 25948: 3 reactions and 2 genes.
The model file names no subsystems; reactions are grouped by the subsystem or pathway that their identifiers have in BiGG, VMH, KEGG or MetaCyc, so a group may be only a fragment of its pathway.

reaction | equation | compartment | EC | gene rule | PMID
CTP synthase (glutamine) | ATP + L-Glutamine + H2O + UTP -> ADP + CTP + L-Glutamate + 2 H+ + Phosphate | cytosol | 6.3.4.2 | WP_029513541.1 | -
Guanylate kinase  GMPdATP | DATP + GMP <-> DADP + GDP | cytosol | 2.7.4.8 | WP_029513376.1 | -
IMP dehydrogenase | H2O + IMP + NAD+ -> H+ + NADH + Xanthosine 5'-phosphate | cytosol | 1.1.1.205 | - | -

Genes: WP_029513541.1, WP_029513376.1

Subsystem: Purine and Pyrimidine Biosynthesis